Galactose metabolism in Cytospora leucostoma

Class: Carbohydrate metabolism. Proteins placed by automatic annotation (unreviewed entries).

Member: galactokinase (EC 2.7.1.6). Genes: VPNG_04158 (A0A423XDD8)
  alpha-D-galactose + ATP = alpha-D-galactose 1-phosphate + ADP + H(+) [RHEA:13553]
Member: UDP-glucose--hexose-1-phosphate uridylyltransferase (EC 2.7.7.12). Genes: VPNG_07943 (A0A423WAR1)
  alpha-D-galactose 1-phosphate + UDP-alpha-D-glucose = alpha-D-glucose 1-phosphate + UDP-alpha-D-galactose [RHEA:13989]
